# Protein biosynthesis > aminoacyl-tRNA synthetase activities > glutamyl-tRNA-dependent amidotransferase complex > component GatC

Organism: Aegilops tauschii
Source: MapMan bin assignment (PLAZA 5.0)

Genes assigned to this bin (1):
- AET5Gv20868000

Identifier: 17.2.8.3
Parent bin: Protein biosynthesis > aminoacyl-tRNA synthetase activities > glutamyl-tRNA-dependent amidotransferase complex
